Organism: Solanum lycopersicum
Source: MapMan bin assignment (MapMan store resource 539)

Genes assigned to this bin (1):
- LOC101244224 (uncharacterized LOC101244224)

MapMan bin: RNA processing > pre-RNA splicing > spliceosome-associated non-snRNP MOS4-associated complex (MAC) > associated components > component MAC7
Identifier: 16.1.3.2.3
Parent bin: RNA processing > pre-RNA splicing > spliceosome-associated non-snRNP MOS4-associated complex (MAC) > associated components
